Selenocompound metabolism - Xenorhabdus hominickii
KEGG pathway xho00450
Organism: Xenorhabdus hominickii (Prokaryotes > Bacteria > Enterobacteria > Xenorhabdus)
The steps and any description are KEGG's general ones. This genome's genes are matched to them by orthology.
Class: Metabolism > Metabolism of other amino acids

Reactions
* Selenate => Adenylyl selenate. ATP + Selenate <=> Diphosphate + Adenylyl selenate (R04929, EC 2.7.7.4). Catalysed by sulfate adenylyltransferase subunit 1: A9255_19265; sulfate adenylyltransferase subunit 2: A9255_19260.
* Se-Methyl-L-selenocysteine => Methaneselenol. Se-Methyl-L-selenocysteine + H2O <=> Pyruvate + Ammonia + Methaneselenol (R09366, EC 4.4.1.1). Catalysed by cystathionine gamma-lyase: A9255_11265.
* L-Selenocysteine => L-Selenocystathionine. O-Phosphorylhomoserine + L-Selenocysteine <=> L-Selenocystathionine + Orthophosphate (R04944, EC 2.5.1.48). Catalysed by cystathionine gamma-synthase: A9255_14725.
* L-Selenocystathionine => Selenohomocysteine. L-Selenocystathionine + H2O <=> Selenohomocysteine + Ammonia + Pyruvate (R04941, EC 4.4.1.13). Catalysed by cysteine-S-conjugate beta-lyase: A9255_11815.
* Selenohomocysteine => L-Selenomethionine. Selenohomocysteine + 5-Methyltetrahydropteroyltri-L-glutamate <=> L-Selenomethionine + Tetrahydropteroyltri-L-glutamate (R09365, EC 2.1.1.14). Catalysed by 5-methyltetrahydropteroyltriglutamate--homocysteine methyltransferase: A9255_19005.
* L-Selenomethionine => Methaneselenol. L-Selenomethionine + H2O <=> Methaneselenol + Ammonia + 2-Oxobutanoate (R04770, EC 4.4.1.1). Catalysed by cystathionine gamma-lyase: A9255_11265.
* L-Selenomethionine => Selenomethionyl-tRNA(Met). ATP + L-Selenomethionine + tRNA(Met) <=> AMP + Diphosphate + Selenomethionyl-tRNA(Met) (R04773, EC 6.1.1.10). Catalysed by methionyl-tRNA synthetase: metG (A9255_09120).
* L-Selenocysteine => L-Selenocystathionine. O-Succinyl-L-homoserine + L-Selenocysteine <=> L-Selenocystathionine + Succinate (R04946, EC 2.5.1.48). Catalysed by cystathionine gamma-synthase: A9255_14725.
* Selenite => Hydrogen selenide. Hydrogen selenide + 3 NADP+ + 3 H2O <=> Selenite + 3 NADPH + 5 H+ (R03596, EC 1.8.1.9). Catalysed by thioredoxin reductase (NADPH): A9255_08910.
* Methylselenic acid => Methaneselenol. 2 NADPH + 2 H+ + Methylselenic acid <=> 2 NADP+ + 2 H2O + Methaneselenol (R09372, EC 1.8.1.9). Catalysed by thioredoxin reductase (NADPH): A9255_08910.
